# Terpenoid backbone biosynthesis - Azospirillum baldaniorum Sp245
KEGG pathway abs00900
Organism: Azospirillum baldaniorum Sp245 (Prokaryotes > Bacteria > Alphaproteobacteria > Azospirillum)
The steps and any description are KEGG's general ones. This genome's genes are matched to them by orthology.
Class: Metabolism > Metabolism of terpenoids and polyketides

Terpenoids, also known as isoprenoids, are a large class of natural products consisting of isoprene (C5) units. There are two biosynthetic pathways, the mevalonate pathway and the non-mevalonate pathway or the MEP/DOXP pathway, for the terpenoid building blocks: isopentenyl diphosphate (IPP) and dimethylallyl diphosphate (DMAPP). The action of prenyltransferases then generates higher-order building blocks: geranyl diphosphate (GPP), farsenyl diphosphate (FPP), and geranylgeranyl diphosphate (GGPP), which are the precursors of monoterpenoids (C10), sesquiterpenoids (C15), and diterpenoids (C20), respectively. Condensation of these building blocks gives rise to the precursors of sterols (C30) and carotenoids (C40). The MEP/DOXP pathway is absent in higher animals and fungi, but in green plants the MEP/DOXP and mevalonate pathways co-exist in separate cellular compartments. The MEP/DOXP pathway, operating in the plastids, is responsible for the formation of essential oil monoterpenes and linalyl acetate, some sesquiterpenes, diterpenes, and carotenoids and phytol. The mevalonate pathway, operating in the cytosol, gives rise to triterpenes, sterols, and most sesquiterpenes.

C5 isoprenoid biosynthesis, non-mevalonate pathway (module M00096, partly present):
1. D-Glyceraldehyde 3-phosphate + Pyruvate <=> 1-Deoxy-D-xylulose 5-phosphate. Pyruvate + D-Glyceraldehyde 3-phosphate <=> 1-Deoxy-D-xylulose 5-phosphate + CO2 (R05636, EC 2.2.1.7). Catalysed by 1-deoxy-D-xylulose-5-phosphate synthase: dxs2 (AZOBR_p1140022), dxs1 (AZOBR_p140100).
2. 1-Deoxy-D-xylulose 5-phosphate => 2-C-Methyl-D-erythritol 4-phosphate. 2-C-Methyl-D-erythritol 4-phosphate + NADP+ <=> 1-Deoxy-D-xylulose 5-phosphate + NADPH + H+ (R05688, EC 1.1.1.267). Catalysed by 1-deoxy-D-xylulose-5-phosphate reductoisomerase: dxr (AZOBR_100281).
3. 2-C-Methyl-D-erythritol 4-phosphate => 4-(Cytidine 5'-diphospho)-2-C-methyl-D-erythritol. 2-C-Methyl-D-erythritol 4-phosphate + CTP <=> 4-(Cytidine 5'-diphospho)-2-C-methyl-D-erythritol + Diphosphate (R05633, EC 2.7.7.60). Catalysed by 2-C-methyl-D-erythritol 4-phosphate cytidylyltransferase / 2-C-methyl-D-erythritol 2,4-cyclodiphosphate synthase: ispDF (AZOBR_p110006).
4. 4-(Cytidine 5'-diphospho)-2-C-methyl-D-erythritol => 2-Phospho-4-(cytidine 5'-diphospho)-2-C-methyl-D-erythritol. 4-(Cytidine 5'-diphospho)-2-C-methyl-D-erythritol + ATP <=> 2-Phospho-4-(cytidine 5'-diphospho)-2-C-methyl-D-erythritol + ADP (R05634, EC 2.7.1.148). Catalysed by 4-diphosphocytidyl-2-C-methyl-D-erythritol kinase: ispE (AZOBR_p150084).
5. 2-Phospho-4-(cytidine 5'-diphospho)-2-C-methyl-D-erythritol => 2-C-Methyl-D-erythritol 2,4-cyclodiphosphate. 2-Phospho-4-(cytidine 5'-diphospho)-2-C-methyl-D-erythritol <=> 2-C-Methyl-D-erythritol 2,4-cyclodiphosphate + CMP (R05637, EC 4.6.1.12). Catalysed by 2-C-methyl-D-erythritol 4-phosphate cytidylyltransferase / 2-C-methyl-D-erythritol 2,4-cyclodiphosphate synthase: ispDF.
6. 2-C-Methyl-D-erythritol 2,4-cyclodiphosphate => 1-Hydroxy-2-methyl-2-butenyl 4-diphosphate. 2-C-Methyl-D-erythritol 2,4-cyclodiphosphate + 2 Reduced ferredoxin <=> 1-Hydroxy-2-methyl-2-butenyl 4-diphosphate + H2O + 2 Oxidized ferredoxin (R08689, EC 1.17.7.1). Catalysed by (E)-4-hydroxy-3-methylbut-2-enyl-diphosphate synthase: ispG (AZOBR_p1110054). Alternatively: 1-Hydroxy-2-methyl-2-butenyl 4-diphosphate + H2O + Oxidized flavodoxin <=> 2-C-Methyl-D-erythritol 2,4-cyclodiphosphate + Reduced flavodoxin (R10859, EC 1.17.7.3). Catalysed by (E)-4-hydroxy-3-methylbut-2-enyl-diphosphate synthase: ispG.
7. 1-Hydroxy-2-methyl-2-butenyl 4-diphosphate => Isopentenyl diphosphate. 1-Hydroxy-2-methyl-2-butenyl 4-diphosphate + 2 Reduced ferredoxin + 2 H+ <=> Isopentenyl diphosphate + 2 Oxidized ferredoxin + H2O (R05884, EC 1.17.7.4). Catalysed by 4-hydroxy-3-methylbut-2-en-1-yl diphosphate reductase: ispH (AZOBR_150037).
8. Isopentenyl diphosphate <=> Dimethylallyl diphosphate. Reaction R01123. No gene is listed for this step.

C10-C20 isoprenoid biosynthesis, bacteria (module M00364, partly present):
1. Dimethylallyl diphosphate + Isopentenyl diphosphate => Geranyl diphosphate. Dimethylallyl diphosphate + Isopentenyl diphosphate <=> Diphosphate + Geranyl diphosphate (R01658, EC 2.5.1.1). Catalysed by farnesyl diphosphate synthase: ispA (AZOBR_p1140021).
2. Geranyl diphosphate + Isopentenyl diphosphate => trans,trans-Farnesyl diphosphate. Geranyl diphosphate + Isopentenyl diphosphate <=> Diphosphate + trans,trans-Farnesyl diphosphate (R02003, EC 2.5.1.10). Catalysed by farnesyl diphosphate synthase: ispA.
3. trans,trans-Farnesyl diphosphate + Isopentenyl diphosphate => Geranylgeranyl diphosphate. Reaction R02061. No gene is listed for this step.

Further reactions:
  Acetyl-CoA <=> Acetoacetyl-CoA. 2 Acetyl-CoA <=> CoA + Acetoacetyl-CoA (R00238, EC 2.3.1.9). Catalysed by acetyl-CoA C-acetyltransferase: AZOBR_p210010, AZOBR_p210011, AZOBR_p270122, atoB (AZOBR_p330145), phbA (AZOBR_p440018).
  trans-Anhydromevalonate 5-phosphate => Isopentenyl phosphate. trans-Anhydromevalonate 5-phosphate <=> Isopentenyl phosphate + CO2 (R12895, EC 4.1.1.126). Catalysed by flavin prenyltransferase: ubiX (AZOBR_100024).
  1-Hydroxy-2-methyl-2-butenyl 4-diphosphate => Dimethylallyl diphosphate. Dimethylallyl diphosphate + 2 Oxidized ferredoxin + H2O <=> 1-Hydroxy-2-methyl-2-butenyl 4-diphosphate + 2 Reduced ferredoxin + 2 H+ (R08210, EC 1.17.7.4). Catalysed by 4-hydroxy-3-methylbut-2-en-1-yl diphosphate reductase: ispH.
  trans,trans-Farnesyl diphosphate => di-trans,poly-cis-Undecaprenyl diphosphate. trans,trans-Farnesyl diphosphate + 8 Isopentenyl diphosphate <=> di-trans,poly-cis-Undecaprenyl diphosphate + 8 Diphosphate (R06447, EC 2.5.1.31). Catalysed by undecaprenyl diphosphate synthase: uppS (AZOBR_100279).
  trans,trans-Farnesyl diphosphate => all-trans-Octaprenyl diphosphate. trans,trans-Farnesyl diphosphate + 5 Isopentenyl diphosphate <=> all-trans-Octaprenyl diphosphate + 5 Diphosphate (R09248, EC 2.5.1.90). Catalysed by octaprenyl-diphosphate synthase: ispB (AZOBR_180071).
